Path2Models BMID000000141929: Glycine, serine and threonine metabolism
Organism: Ixodes scapularis
26 reactions and 22 genes.
The model assigns no subsystems; reactions are grouped by the KEGG pathway of their KEGG reaction, so a group may be only a fragment of its pathway. Arrows are two-way because the pipeline did not curate directions.

- H2O + L-cystathionine dizwitterion <-> homocysteine zwitterion + L-serine in the intracellular. L-serine hydro-lyase (adding homocysteine; L-cystathionine-forming) (EC 4.2.1.22), encoded by IscW_ISCW013852.
- homocysteine zwitterion + betaine <-> N,N-dimethylglycine zwitterion + L-methionine zwitterion in the intracellular. Trimethylaminoacetate:L-homosysteine S-methyltransferase (EC 2.1.1.5), encoded by IscW_ISCW020738.
- H2O + Electron-transferring flavoprotein + N,N-dimethylglycine zwitterion <-> a reduced electron-transfer flavoprotein + sarcosine + formaldehyde in the intracellular. N,N-dimethylglycine:electron-transfer flavoprotein oxidoreductase (demethylating) (EC 1.5.8.4), encoded by IscW_ISCW001817.
- H(+) + S-adenosyl-L-homocysteine + sarcosine <-> S-adenosyl-L-methionine + glycine in the intracellular. S-Adenosyl-L-methionine:glycine N-methyltransferase (EC 2.1.1.156, 2.1.1.162, 2.1.1.20), encoded by IscW_ISCW020587.
- glycine + acetaldehyde <-> L-allothreonine zwitterion in the intracellular. L-Allothreonine acetaldehyde-lyase (EC 4.1.2.48, 4.1.2.49, 4.1.2.5), encoded by IscW_ISCW008580.
- (6R)-5,10-methylenetetrahydrofolate + H2O + glycine <-> L-serine + (6S)-5,6,7,8-tetrahydrofolate in the intracellular. 5,10-Methylenetetrahydrofolate:glycine hydroxymethyltransferase (EC 2.1.2.1), encoded by IscW_ISCW004246 or IscW_ISCW001092.
- H2O + O-phospho-L-serine <-> L-serine + phosphate in the intracellular. O-phospho-L-serine phosphohydrolase (EC 3.1.3.2, 3.1.3.26, 3.1.3.3, 3.1.3.8), encoded by IscW_ISCW003612.
- NH4(+) + pyruvate <-> L-serine in the intracellular. L-serine ammonia-lyase (EC 4.2.1.13, 4.3.1.15, 4.3.1.17, 4.3.1.19), encoded by IscW_ISCW005673.
- H2O + L-cysteine zwitterion <-> H(+) + L-serine + hydrogen sulfide in the intracellular. L-serine hydro-lyase (adding hydrogen sulfide, L-cysteine-forming) (EC 4.2.1.22, 4.4.1.1), encoded by IscW_ISCW013852.
- NH4(+) + dihydrolipoylprotein + (6R)-5,10-methylenetetrahydrofolate <-> (6S)-5,6,7,8-tetrahydrofolate + S(8)-aminomethyldihydrolipoylprotein in the intracellular. S-aminomethyldihydrolipoylprotein:(6S)-tetrahydrofolate aminomethyltransferase (ammonia-forming) (EC 2.1.2.10), encoded by IscW_ISCW001092 or IscW_ISCW004246.
- CO(2) + S(8)-aminomethyldihydrolipoylprotein <-> glycine + lipoylprotein in the intracellular. glycine:lipoylprotein oxidoreductase (decarboxylating and acceptor-aminomethylating) (EC 1.4.4.2), encoded by IscW_ISCW006033.
- glycine + acetaldehyde <-> L-threonine zwitterion in the intracellular. L-threonine acetaldehyde-lyase (glycine-forming) (EC 4.1.2.48, 4.1.2.5), encoded by IscW_ISCW008580.
- 2 H(+) + NADH(2-) + L-2-amino-3-oxobutanoate <-> L-threonine zwitterion + NAD(+) in the intracellular. L-threonine:NAD+ oxidoreductase (EC 1.1.1.103), encoded by IscW_ISCW020011.
- H2O + betaine aldehyde + NAD(+) <-> 2 H(+) + NADH(2-) + betaine in the intracellular. p-cumic alcohol:NAD+ oxidoreductase (EC 1.2.1.3, 1.2.1.8), encoded by IscW_ISCW020189.
- H2O + betaine aldehyde + NADP(+) <-> 2 H(+) + betaine + NADPH in the intracellular. p-Cumic alcohol:NADP+ oxidoreductase (EC 1.2.1.8), encoded by IscW_ISCW020189.
- H(+) + NADH(2-) + 3-phospho-hydroxypyruvate <-> 3-phospho-D-glycerate + NAD(+) in the intracellular. 3-Phospho-D-glycerate:NAD+ 2-oxidoreductase (EC 1.1.1.95), encoded by IscW_ISCW015967.
- 3-phospho-D-glycerate <-> 2-phospho-D-glycerate in the intracellular. 2-Phospho-D-glycerate 2,3-phosphomutase (EC 5.4.2.1, 5.4.2.4), encoded by IscW_ISCW020443.
- H(+) + 3-phospho-D-glycerate + ADP <-> D-glycerate + ATP in the intracellular. ATP:(R)-glycerate 3-phosphotransferase (EC 2.7.1.31), encoded by IscW_ISCW002423.
- H(+) + NADH(2-) + 3-hydroxypyruvate <-> D-glycerate + NAD(+) in the intracellular. D-Glycerate:NAD+ 2-oxidoreductase (EC 1.1.1.26, 1.1.1.29, 1.1.1.79, 1.1.1.81), encoded by IscW_ISCW019193 or IscW_ISCW019963.
- H(+) + 3-hydroxypyruvate + NADPH <-> D-glycerate + NADP(+) in the intracellular. D-Glycerate:NADP+ 2-oxidoreductase (EC 1.1.1.79, 1.1.1.81, 1.1.1.92), encoded by IscW_ISCW019193 or IscW_ISCW019963.
- H2O + glycine + dioxygen <-> NH4(+) + hydrogen peroxide + glyoxylate in the intracellular. glycine:oxygen oxidoreductase (deaminating) (EC 1.4.3.19, 1.4.3.3), encoded by IscW_ISCW004359 or IscW_ISCW020823.
- 2-oxoglutarate + glycine <-> glyoxylate + L-glutamate in the intracellular. Glycine:2-oxoglutarate aminotransferase (EC 2.6.1.4, 2.6.1.44), encoded by IscW_ISCW020823 or IscW_ISCW004359.
- 2-oxoglutarate + O-phospho-L-serine <-> 3-phospho-hydroxypyruvate + L-glutamate in the intracellular. 3-Phosphoserine:2-oxoglutarate aminotransferase (EC 2.6.1.52), encoded by IscW_ISCW020198.
- H2O + 2 ferricytochrome c + glycine <-> 2 H(+) + NH4(+) + 2 ferrocytochrome c + glyoxylate in the intracellular. Glycine:ferricytochrome-c oxidoreductase (deaminating) (EC 1.4.2.1), encoded by IscW_ISCW004359 or IscW_ISCW020823.
- NH4(+) + hydrogen peroxide + methylglyoxal <-> ammonioacetone + H2O + dioxygen in the intracellular. aminoacetone:oxygen oxidoreductase(deaminating) (EC 1.4.3.21, 1.4.3.4), encoded by IscW_ISCW021957.
- H(+) + CoA + L-2-amino-3-oxobutanoate <-> acetyl-CoA(4-) + glycine in the intracellular. Acetyl-CoA:glycine C-acetyltransferase (EC 2.3.1.29, 2.3.1.37), encoded by IscW_ISCW015295.

Genes: IscW_ISCW020443, IscW_ISCW020189, IscW_ISCW002423, IscW_ISCW015967, IscW_ISCW001817, IscW_ISCW013852, IscW_ISCW008580, IscW_ISCW020198, IscW_ISCW003612, IscW_ISCW004246, IscW_ISCW001092, IscW_ISCW004359, IscW_ISCW020823, IscW_ISCW020011, IscW_ISCW015295, IscW_ISCW005673, IscW_ISCW006033, IscW_ISCW021957, IscW_ISCW019193, IscW_ISCW019963, IscW_ISCW020587, IscW_ISCW020738